Molybdopterin biosynthesis in Salegentibacter salinarum

Class: Cofactor biosynthesis. Proteins placed by automatic annotation (unreviewed entries).

Member: molybdopterin adenylyltransferase (EC 2.7.7.75). Genes: APR41_15850 (A0A2N0TXF9)
  molybdopterin + ATP + H(+) = adenylyl-molybdopterin + diphosphate [RHEA:31331]
Member: molybdopterin molybdotransferase (EC 2.10.1.1). Genes: APR41_15880 (A0A2N0TXI2)
  adenylyl-molybdopterin + molybdate = Mo-molybdopterin + AMP + H(+) [RHEA:35047]
Member: GTP 3',8-cyclase (EC 4.1.99.22). Genes: APR41_15885 (A0A2N0TXG6)
  GTP + AH2 + S-adenosyl-L-methionine = (8S)-3',8-cyclo-7,8-dihydroguanosine 5'-triphosphate + 5'-deoxyadenosine + L-methionine + A + H(+) [RHEA:49576]
